DNA replication in Streptomyces dangxiongensis

Class: Genetic information processing. Proteins placed by automatic annotation (unreviewed entries).

Member: ribonucleoside-diphosphate reductase (EC 1.17.4.1). Genes: D9753_11925 (A0A3G2JD25), D9753_11930 (A0A3G2JGF9)
  a 2'-deoxyribonucleoside 5'-diphosphate + [thioredoxin]-disulfide + H2O = a ribonucleoside 5'-diphosphate + [thioredoxin]-dithiol [RHEA:23252]
